# Pyruvate metabolism - Chlorobaculum tepidum
KEGG pathway cte00620
Organism: Chlorobaculum tepidum (Prokaryotes > Bacteria > Chlorobiota > Chlorobaculum)
The steps and any description are KEGG's general ones. This genome's genes are matched to them by orthology.
Class: Metabolism > Carbohydrate metabolism

Pyruvate oxidation, pyruvate => acetyl-CoA (module M00307, complete in this genome)
1. Pyruvate + Thiamin diphosphate => 2-(alpha-Hydroxyethyl)thiamine diphosphate. Reaction R00014. No gene is listed for this step.
2. 2-(alpha-Hydroxyethyl)thiamine diphosphate + Enzyme N6-(lipoyl)lysine => [Dihydrolipoyllysine-residue acetyltransferase] S-acetyldihydrolipoyllysine + Thiamin diphosphate. Reaction R03270. No gene is listed for this step.
3. [Dihydrolipoyllysine-residue acetyltransferase] S-acetyldihydrolipoyllysine <=> Acetyl-CoA + Enzyme N6-(dihydrolipoyl)lysine. Reaction R02569. No gene is listed for this step.
  Alternative to steps 1-3: Pyruvate => Acetyl-CoA. Pyruvate + CoA + NAD+ <=> Acetyl-CoA + CO2 + NADH + H+ (R00209, EC 1.2.1.104). Catalysed by dihydrolipoyl dehydrogenase: lpd-1 (CT1298). Alternatively: 2 Reduced ferredoxin + Acetyl-CoA + CO2 + 2 H+ <=> 2 Oxidized ferredoxin + Pyruvate + CoA (R01196, EC 1.2.7.1, 1.2.7.11). Catalysed by 2-oxoglutarate/2-oxoacid ferredoxin oxidoreductase subunit alpha: CT0163; 2-oxoglutarate/2-oxoacid ferredoxin oxidoreductase subunit beta: CT0162; pyruvate-ferredoxin/flavodoxin oxidoreductase: nifJ (CT1628). Alternatively: Pyruvate + CoA + Oxidized flavodoxin <=> Acetyl-CoA + CO2 + Reduced flavodoxin (R10866, EC 1.2.8.1). Catalysed by pyruvate-ferredoxin/flavodoxin oxidoreductase: nifJ.
4. Enzyme N6-(dihydrolipoyl)lysine <=> Enzyme N6-(lipoyl)lysine. Enzyme N6-(dihydrolipoyl)lysine + NAD+ <=> Enzyme N6-(lipoyl)lysine + NADH + H+ (R07618, EC 1.8.1.4). Catalysed by dihydrolipoyl dehydrogenase: lpd-1.

CAM (Crassulacean acid metabolism), dark (module M00168, complete in this genome)
1. Phosphoenolpyruvate + CO2 => Oxaloacetate. Orthophosphate + Oxaloacetate <=> H2O + Phosphoenolpyruvate + CO2 (R00345, EC 4.1.1.31). Catalysed by phosphoenolpyruvate carboxylase: ppc (CT1640).
2. Oxaloacetate <=> (S)-Malate. (S)-Malate + NAD+ <=> Oxaloacetate + NADH + H+ (R00342, EC 1.1.1.37). Catalysed by malate dehydrogenase: mdh (CT1507).

Further reactions
  Pyruvate <=> Phosphoenolpyruvate. ATP + Pyruvate + Orthophosphate <=> AMP + Phosphoenolpyruvate + Diphosphate (R00206, EC 2.7.9.1). Catalysed by pyruvate, orthophosphate dikinase: ppd (CT1682).
  Acetyl phosphate <=> Acetate. ATP + Acetate <=> ADP + Acetyl phosphate (R00315, EC 2.7.2.1). Catalysed by acetate kinase: ackA (CT1525).
  Acetyl phosphate => Acetate. Acetyl phosphate + H2O <=> Acetate + Orthophosphate (R00317, EC 3.6.1.7). Catalysed by acylphosphatase: CT0126.
  Acetate <=> Acetyl adenylate. ATP + Acetate <=> Diphosphate + Acetyl adenylate (R00316, EC 6.2.1.1). Catalysed by acetyl-CoA synthetase: acs (CT1652).
  Acetyl adenylate <=> Acetyl-CoA. Acetyl adenylate + CoA <=> AMP + Acetyl-CoA (R00236, EC 6.2.1.1). Catalysed by acetyl-CoA synthetase: acs.
  Acetyl-CoA => (R)-2-Hydroxybutane-1,2,4-tricarboxylate. Acetyl-CoA + H2O + 2-Oxoglutarate <=> (R)-2-Hydroxybutane-1,2,4-tricarboxylate + CoA (R00271, EC 2.3.3.14). Catalysed by homocitrate synthase NifV: nifV (CT1528).
  Pyruvate => Oxaloacetate. ATP + Pyruvate + HCO3- <=> ADP + Orthophosphate + Oxaloacetate (R00344, EC 6.4.1.1). Catalysed by pyruvate carboxylase subunit B: oadA (CT0834).
  Acetyl-CoA => Malonyl-CoA. ATP + Acetyl-CoA + HCO3- <=> ADP + Orthophosphate + Malonyl-CoA (R00742, EC 6.4.1.2). Catalysed by acetyl-CoA carboxylase, biotin carboxylase subunit: accC (CT0157); acetyl-CoA carboxylase carboxyl transferase subunit alpha: accA (CT0161); acetyl-CoA carboxylase carboxyl transferase subunit beta: accD (CT1555); acetyl-CoA carboxylase biotin carboxyl carrier protein: accB (CT0158).
  Acetyl-CoA => alpha-Isopropylmalate. alpha-Isopropylmalate + CoA <=> Acetyl-CoA + 3-Methyl-2-oxobutanoic acid + H2O (R01213, EC 2.3.3.13). Catalysed by 2-isopropylmalate synthase: leuA-1 (CT0612), leuA-2 (CT2107).
  (R)-Lactate => Pyruvate. (R)-Lactate + 2 Ferricytochrome c <=> Pyruvate + 2 Ferrocytochrome c + 2 H+ (R00197, EC 1.1.2.4). Catalysed by D-lactate dehydrogenase (cytochrome): CT0565.
  Oxaloacetate <=> Phosphoenolpyruvate. GTP + Oxaloacetate <=> GDP + Phosphoenolpyruvate + CO2 (R00431, EC 4.1.1.32). Catalysed by phosphoenolpyruvate carboxykinase (GTP): pckA (CT2232).
  Oxaloacetate <=> Phosphoenolpyruvate. ITP + Oxaloacetate <=> IDP + Phosphoenolpyruvate + CO2 (R00726, EC 4.1.1.32). Catalysed by phosphoenolpyruvate carboxykinase (GTP): pckA.
  (S)-Malate <=> Fumarate. (S)-Malate <=> Fumarate + H2O (R01082, EC 4.2.1.2). Catalysed by fumarate hydratase, class I: fumA (CT0833).
  Acetaldehyde <=> Acetate. Acetaldehyde + NAD+ + H2O <=> Acetate + NADH + H+ (R00710, EC 1.2.1.3). Catalysed by aldehyde dehydrogenase (NAD+): aldA (CT1886).
  Ethanol <=> Acetaldehyde. Ethanol + NAD+ <=> Acetaldehyde + NADH + H+ (R00754, EC 1.1.1.1). Catalysed by alcohol dehydrogenase, propanol-preferring: CT1275.

Modules complete in this genome
  CAM (Crassulacean acid metabolism), dark (M00168)
  Pyruvate oxidation, pyruvate => acetyl-CoA (M00307)
